A KEGG organism pathway
Organism: Athene noctua (little owl) (Eukaryotes > Animals > Birds > Strigiformes)
Projected from a reference pathway through KEGG orthologs, so not all of it need apply to this organism.
Only part of this genome's gene assignments is listed here.

Genes
* CDK7 (141973112): cyclin-dependent kinase 7 [K02202; EC 2.7.11.22, 2.7.11.23]
* POLE (141967272): DNA polymerase epsilon subunit 1 [K02324; EC 2.7.7.7]
* POLE2 (141961750): DNA polymerase epsilon subunit 2 [K02325; EC 2.7.7.7]
* POLE3 (141968836): DNA polymerase epsilon subunit 3 [K02326; EC 2.7.7.7]
* POLD2 (141971241): DNA polymerase delta subunit 2 [K02328]
* POLR2L (141966257): DNA-directed RNA polymerases I, II, and III subunit RPABC5 [K03007]
* POLR2J (141968480): DNA-directed RNA polymerase II subunit RPB11 [K03008]
* POLR2K (141956804): DNA-directed RNA polymerases I, II, and III subunit RPABC4 [K03009]
* POLR2C (141963582): DNA-directed RNA polymerase II subunit RPB3 [K03011]
* POLR2E (141970923): DNA-directed RNA polymerases I, II, and III subunit RPABC1 [K03013]
* POLR2F (141959078): DNA-directed RNA polymerases I, II, and III subunit RPABC2 [K03014]
* POLR2H (141963119): DNA-directed RNA polymerases I, II, and III subunit RPABC3 [K03016]
* GTF2H1 (141965998): transcription initiation factor TFIIH subunit 1 [K03141]
* GTF2H2 (141973159): transcription initiation factor TFIIH subunit 2 [K03142]
* GTF2H4 (141972618): transcription initiation factor TFIIH subunit 4 [K03144]
* POLD3 (141966398): DNA polymerase delta subunit 3 [K03504]
* POLE4 (141970997): DNA polymerase epsilon subunit 4 [K03506; EC 2.7.7.7]
* RBX1 (141959115): E3 ubiquitin-protein ligase RBX1 [K03868; EC 2.3.2.32]
* PCNA (141971297): proliferating cell nuclear antigen [K04802]
* RPA1 (141968377): replication factor A1 [K07466]
* CUL4A (141962172): cullin 4 [K10609]
* CUL4B (141964827): cullin 4 [K10609]
* DDB1 (141966030): DNA damage-binding protein 1 [K10610]
* RPA3 (141957064): replication factor A3 [K10740]
* RFC1 (141960056): replication factor C subunit 1 [K10754]
* RFC4 (141963155): replication factor C subunit 2/4 [K10755]
* RFC2 (141968246): replication factor C subunit 2/4 [K10755]
* RFC5 (141967391): replication factor C subunit 3/5 [K10756]
* RFC3 (141973385): replication factor C subunit 3/5 [K10756]
* RAD23A (141972114): UV excision repair protein RAD23 [K10839]
* RAD23B (141973551): UV excision repair protein RAD23 [K10839]
* ERCC6 (141960975): DNA excision repair protein ERCC-6 [K10841]
* ERCC3 (141962475): DNA excision repair protein ERCC-3 [K10843; EC 5.6.2.4]
* ERCC2 (141974101): DNA excision repair protein ERCC-2 [K10844; EC 5.6.2.3]
* XPA (141973365): DNA-repair protein complementing XP-A cells [K10847]
* ERCC4 (141966626): DNA excision repair protein ERCC-4 [K10848; EC 3.1.-.-]
* UVSSA (141959944): UV-stimulated scaffold protein A [K23720]

Name of this pathway: Nucleotide excision repair - Athene noctua (little owl)
KEGG pathway anoc03420
Class: Genetic Information Processing > Replication and repair
